Organism: Geodermatophilus amargosae. Proteins placed by automatic annotation (unreviewed entries).

Sub-pathway: L-valine from pyruvate
Step 1 of 4: acetolactate synthase (EC 2.2.1.6). Genes: SAMN05660657_02859 (A0A1I7AKH2), SAMN05660657_02858 (A0A1I7AKJ0)
  2 pyruvate + H(+) = (2S)-2-acetolactate + CO2 [RHEA:25249]
Step 2 of 4: ketol-acid reductoisomerase (NADP(+)) (EC 1.1.1.86); ketol-acid reductoisomerase [NAD(P)(+)] (EC 1.1.1.383). Genes: ilvC (SAMN05660657_02857, A0A1I7AKL4)
  (2R)-2,3-dihydroxy-3-methylbutanoate + NADP(+) = (2S)-2-acetolactate + NADPH + H(+) [RHEA:22068]
  (2R,3R)-2,3-dihydroxy-3-methylpentanoate + NADP(+) = (S)-2-ethyl-2-hydroxy-3-oxobutanoate + NADPH + H(+) [RHEA:13493]
Step 3 of 4: dihydroxy-acid dehydratase (EC 4.2.1.9). Genes: ilvD (SAMN05660657_02862, A0A1I7AKP2)
  (2R)-2,3-dihydroxy-3-methylbutanoate = 3-methyl-2-oxobutanoate + H2O [RHEA:24809]
  (2R,3R)-2,3-dihydroxy-3-methylpentanoate = (S)-3-methyl-2-oxopentanoate + H2O [RHEA:27694]
Step 4 of 4: branched-chain-amino-acid transaminase (EC 2.6.1.42). Genes: SAMN05660657_02737 (A0A1I7AGS6)
  L-valine + 2-oxoglutarate = 3-methyl-2-oxobutanoate + L-glutamate [RHEA:24813]
  L-leucine + 2-oxoglutarate = 4-methyl-2-oxopentanoate + L-glutamate [RHEA:18321]
  L-isoleucine + 2-oxoglutarate = (S)-3-methyl-2-oxopentanoate + L-glutamate [RHEA:24801]

Pathway: L-valine biosynthesis (amino-acid biosynthesis) in Geodermatophilus amargosae.
